MapMan bin: Cellular respiration > oxidative phosphorylation > cytochrome c reductase complex > component QCR9
Species: Zea mays
Database: MapMan bin assignment (MapMan store resource 537)
Identifier: 2.4.3.8
Parent bin: Cellular respiration > oxidative phosphorylation > cytochrome c reductase complex

Genes assigned to this bin (3):
- Zm00001d022024
- LOC100382609 (uncharacterized LOC100382609)
- Zm00001d052436
